Pathway: Pathways in cancer - Panthera uncia (snow leopard) (part 2 of 2)
KEGG pathway puc05200
Organism: Panthera uncia (snow leopard) (Eukaryotes > Animals > Mammals > Carnivora)
Projected from a reference pathway through KEGG orthologs, so not all of it need apply to this organism.

[Genes]
* TP53 (125927023): LOW QUALITY PROTEIN: cellular tumor antigen p53 [K04451]
* MAX (125908721): protein max isoform X1 [K04453]
* AKT1 (125909102): RAC-alpha serine/threonine-protein kinase [K04456; EC 2.7.11.1]
* AKT2 (125915806): RAC-beta serine/threonine-protein kinase isoform X1 [K04456; EC 2.7.11.1]
* AKT3 (125925091): RAC-gamma serine/threonine-protein kinase isoform X1 [K04456; EC 2.7.11.1]
* MECOM (125921882): histone-lysine N-methyltransferase MECOM isoform X1 [K04462; EC 2.1.1.367]
* CHUK (125932873): inhibitor of nuclear factor kappa-B kinase subunit alpha isoform X1 [K04467; EC 2.7.11.10]
* NFKB2 (125932909): nuclear factor NF-kappa-B p100 subunit [K04469]
* RAD51 (125909866): DNA repair protein RAD51 homolog 1 [K04482]
* TCF7L1 (125937396): transcription factor 7-like 1 isoform X1 [K04490]
* TCF7L2 (125932981): transcription factor 7-like 2 isoform X1 [K04491]
* LEF1 (125923001): lymphoid enhancer-binding factor 1 isoform X1 [K04492]
* CTBP1 (125922546): C-terminal-binding protein 1 isoform X1 [K04496; EC 1.1.1.428]
* CTBP2 (125933492): C-terminal-binding protein 2 isoform X1 [K04496; EC 1.1.1.428]
* EP300 (125920347): histone acetyltransferase p300 [K04498; EC 2.3.1.48]
* CREBBP (125927249): CREB-binding protein isoform X1 [K04498; EC 2.3.1.48]
* SMAD2 (125914628): mothers against decapentaplegic homolog 2 [K04500]
* SMAD4 (125914595): mothers against decapentaplegic homolog 4 [K04501]
* CCND1 (125930010): G1/S-specific cyclin-D1 [K04503]
* PPARD (125938326): peroxisome proliferator-activated receptor delta [K04504]
* RHOA (125929348): transforming protein RhoA [K04513]
* ROCK1 (125914402): rho-associated protein kinase 1 isoform X1 [K04514; EC 2.7.11.39]
* CAMK2D (125923042): calcium/calmodulin-dependent protein kinase type II subunit delta isoform X1 [K04515; EC 2.7.11.17]
* CAMK2B (125929736): calcium/calmodulin-dependent protein kinase type II subunit beta isoform X1 [K04515; EC 2.7.11.17]
* CAMK2G (125933297): calcium/calmodulin-dependent protein kinase type II subunit gamma isoform X1 [K04515; EC 2.7.11.17]
* CAMK2A (125934558): calcium/calmodulin-dependent protein kinase type II subunit alpha isoform X1 [K04515; EC 2.7.11.17]
* GNB1 (125913218): guanine nucleotide-binding protein G(I)/G(S)/G(T) subunit beta-1 [K04536]
* GNB2 (125928229): guanine nucleotide-binding protein G(I)/G(S)/G(T) subunit beta-2 [K04537]
* GNB4 (125921860): guanine nucleotide-binding protein subunit beta-4 [K04538]
* GNB5 (125910003): guanine nucleotide-binding protein subunit beta-5 [K04539]
* 125909421: guanine nucleotide-binding protein G(I)/G(S)/G(O) subunit gamma-3 [K04540]
* GNG3 (125932224): guanine nucleotide-binding protein G(I)/G(S)/G(O) subunit gamma-3 [K04540]
* GNG4 (125932581): guanine nucleotide-binding protein G(I)/G(S)/G(O) subunit gamma-4 [K04541]
* GNG5 (125912456): guanine nucleotide-binding protein G(I)/G(S)/G(O) subunit gamma-5 [K04542]
* GNG7 (125930530): guanine nucleotide-binding protein G(I)/G(S)/G(O) subunit gamma-7 [K04543]
* GNG8 (125915333): guanine nucleotide-binding protein G(I)/G(S)/G(O) subunit gamma-8 [K04544]
* GNG10 (125927025): guanine nucleotide-binding protein G(I)/G(S)/G(O) subunit gamma-10 [K04545]
* GNG11 (125929909): guanine nucleotide-binding protein G(I)/G(S)/G(O) subunit gamma-11 [K04546]
* GNG13 (125928420): guanine nucleotide-binding protein G(I)/G(S)/G(O) subunit gamma-13 [K04547]
* GNGT1 (125929908): guanine nucleotide-binding protein G(T) subunit gamma-T1 [K04548]
* GNGT2 (125926444): guanine nucleotide-binding protein G(I)/G(S)/G(O) subunit gamma-T2 [K04549]
* BCL2L1 (125936704): bcl-2-like protein 1 isoform X1 [K04570]
* GNAI3 (125912291): guanine nucleotide-binding protein G(i) subunit alpha-3 [K04630]
* GNAI2 (125929389): guanine nucleotide-binding protein G(i) subunit alpha-2 [K04630]
* GNAI1 (125929845): guanine nucleotide-binding protein G(i) subunit alpha-1 [K04630]
* 125917302: neuroendocrine secretory protein 55 [K04632]
* 125918189: neuroendocrine secretory protein 55 [K04632]
* GNAS (125936451): guanine nucleotide-binding protein G(s) subunit alpha isoforms XLas isoform X1 [K04632]
* GNAQ (125925154): guanine nucleotide-binding protein G(q) subunit alpha isoform X1 [K04634]
* GNA11 (125930520): guanine nucleotide-binding protein subunit alpha-11 [K04635]
* GNA13 (125927373): guanine nucleotide-binding protein subunit alpha-13 [K04639]
* BMP4 (125909500): bone morphogenetic protein 4 isoform X1 [K04662]
* TGFBR1 (125920171): TGF-beta receptor type-1 isoform X1 [K04674; EC 2.7.11.30]
* SP1 (125919123): transcription factor Sp1 [K04684]
* CDKN2B (125915304): cyclin-dependent kinase inhibitor 2B [K04685]
* IFNG (125919316): interferon gamma [K04687]
* RPS6KB1 (125926762): ribosomal protein S6 kinase beta-1 isoform X1 [K04688; EC 2.7.11.1]
* RPS6KB2 (125930574): ribosomal protein S6 kinase beta-2 isoform X1 [K04688; EC 2.7.11.1]
* STAT3 (125926571): signal transducer and activator of transcription 3 isoform X1 [K04692]
* PIM1 (125938295): serine/threonine-protein kinase pim-1 [K04702; EC 2.7.11.1]
* CBL (125908921): E3 ubiquitin-protein ligase CBL isoform X1 [K04707; EC 2.3.2.27]
* XIAP (125932285): E3 ubiquitin-protein ligase XIAP [K04725; EC 2.3.2.27]
* BID (125918699): BH3 interacting domain death agonist [K04726]
* NFKBIA (125909567): NF-kappa-B inhibitor alpha [K04734]
* RELA (125912163): transcription factor p65 [K04735]
* IL3 (125935200): interleukin-3 [K04736]
* IL3RA (125932326): interleukin-3 receptor subunit alpha [K04737]
* CSF2RB (125919559): cytokine receptor common subunit beta [K04738]
* IL6R (125925736): interleukin-6 receptor subunit alpha isoform X1 [K05055]
* IL6ST (125935635): interleukin-6 receptor subunit beta isoform X1 [K05060]
* CSF3R (125912766): granulocyte colony-stimulating factor receptor isoform X1 [K05061]
* IL12RB1 (125929233): interleukin-12 receptor subunit beta-1 isoform X1 [K05063]
* IL12RB2 (125912525): interleukin 12 receptor beta-2 [K05064]
* IL23R (125912527): interleukin 23 receptor [K05065]
* CSF2RA (125931442): LOW QUALITY PROTEIN: granulocyte-macrophage colony-stimulating factor receptor subunit alpha [K05066]
* 125931443: granulocyte-macrophage colony-stimulating factor receptor subunit alpha-like isoform X1 [K05066]
* IL5RA (125930723): interleukin-5 receptor subunit alpha [K05067]
* IL2RA (125918586): interleukin-2 receptor subunit alpha [K05068]
* IL2RB (125919566): interleukin-2 receptor subunit beta [K05069]
* IL2RG (125931753): cytokine receptor common subunit gamma [K05070]
* IL4R (125927986): interleukin-4 receptor subunit alpha [K05071]
* IL7R (125934650): interleukin-7 receptor subunit alpha [K05072]
* IL15RA (125918584): interleukin-15 receptor subunit alpha isoform X1 [K05074]
* IL13RA1 (125932247): interleukin-13 receptor subunit alpha-1 isoform X1 [K05076]
* EPOR (125929007): erythropoietin receptor [K05079]
* ERBB2 (125926482): receptor tyrosine-protein kinase erbB-2 [K05083; EC 2.7.10.1]
* IGF1R (125910252): insulin-like growth factor 1 receptor [K05087; EC 2.7.10.1]
* PDGFRB (125934559): platelet-derived growth factor receptor beta isoform X1 [K05089; EC 2.7.10.1]
* CSF1R (125934562): macrophage colony-stimulating factor 1 receptor [K05090; EC 2.7.10.1]
* KIT (125922732): mast/stem cell growth factor receptor Kit [K05091; EC 2.7.10.1]
* FLT3 (125934067): receptor-type tyrosine-protein kinase FLT3 [K05092; EC 2.7.10.1]
* FGFR2 (125933011): fibroblast growth factor receptor 2 isoform X1 [K05093; EC 2.7.10.1]
* FGFR4 (125934963): fibroblast growth factor receptor 4 isoform X1 [K05095; EC 2.7.10.1]
* FLT4 (125934762): vascular endothelial growth factor receptor 3 isoform X1 [K05097; EC 2.7.10.1]
* MET (125930874): hepatocyte growth factor receptor [K05099; EC 2.7.10.1]
* ALK (125937297): ALK tyrosine kinase receptor [K05119; EC 2.7.10.1]
* RET (125933341): proto-oncogene tyrosine-protein kinase receptor Ret isoform X1 [K05126; EC 2.7.10.1]
* IFNAR1 (125921711): interferon receptor 1 [K05130]
* IFNAR2 (125921705): interferon receptor 2 [K05131]
* IFNGR1 (125938948): interferon gamma receptor 1 [K05132]
* IFNGR2 (125921709): interferon gamma receptor 2 [K05133]
* IL6 (125930836): interleukin-6 [K05405]
* IL12A (125921200): interleukin-12 subunit alpha [K05406]
* 125925935: interferon beta-like [K05414]
* 125925953: interferon alpha-2-like [K05414]
* IL12B (125934482): interleukin-12 subunit beta [K05425]
* IL23A (125920272): interleukin-23 subunit alpha [K05426]
* IL5 (125935483): interleukin-5 [K05428]
* IL2 (125923086): interleukin-2 [K05429]
* IL4 (125935484): interleukin-4 [K05430]
* IL7 (125924837): interleukin-7 isoform X1 [K05431]
* IL15 (125923720): interleukin-15 [K05433]
* IL13 (125935482): interleukin-13 [K05435]
* EPO (125928226): LOW QUALITY PROTEIN: erythropoietin [K05437]
* VEGFA (125938202): vascular endothelial growth factor A [K05448]
* VEGFC (125923470): vascular endothelial growth factor C [K05449]
* VEGFD (125931496): vascular endothelial growth factor D [K05449]
* FLT3LG (125915189): fms-related tyrosine kinase 3 ligand isoform X1 [K05454]
* IGF1 (125919488): insulin-like growth factor I isoform X1 [K05459]
* HGF (125929849): hepatocyte growth factor isoform X1 [K05460]
* KITLG (125919390): kit ligand isoform X1 [K05461]
* LAMC1 (125925244): laminin, gamma 1 [K05635]
* LAMB1 (125929828): laminin, beta 1 [K05636]
* LAMA1 (125914808): laminin, alpha 1/2 [K05637]
* LAMA2 (125937984): laminin, alpha 1/2 [K05637]
* NFE2L2 (125911807): nuclear factor erythroid 2-related factor 2 isoform X1 [K05638]
* 125916271: LOW QUALITY PROTEIN: cadherin-1-like [K05689]
* CDH1 (125916643): cadherin-1 isoform X1 [K05689]
* CTNNA3 (125933262): catenin alpha-3 isoform X1 [K05691]
* CTNNA1 (125935555): catenin alpha-1 isoform X1 [K05691]
* CTNNA2 (125937157): catenin alpha-2 isoform X1 [K05691]
* FN1 (125911221): fibronectin isoform X1 [K05717]
* ITGB1 (125918681): integrin beta-1 isoform X1 [K05719]
* PTK2 (125924709): focal adhesion kinase 1 isoform X1 [K05725; EC 2.7.10.2]
* PLCB2 (125909840): 1-phosphatidylinositol 4,5-bisphosphate phosphodiesterase beta-2 isoform X1 [K05858; EC 3.1.4.11]
* PLCB3 (125931611): 1-phosphatidylinositol 4,5-bisphosphate phosphodiesterase beta-3 isoform X1 [K05858; EC 3.1.4.11]
* PLCB1 (125935985): 1-phosphatidylinositol 4,5-bisphosphate phosphodiesterase beta-1 [K05858; EC 3.1.4.11]
* PLCB4 (125936809): 1-phosphatidylinositol 4,5-bisphosphate phosphodiesterase beta-4 isoform X1 [K05858; EC 3.1.4.11]
* PLCG2 (125916347): 1-phosphatidylinositol 4,5-bisphosphate phosphodiesterase gamma-2 isoform X1 [K05859; EC 3.1.4.11]
* DLL4 (125909877): delta [K06051]
* DLL3 (125915207): delta [K06051]
* DLL1 (125939075): delta [K06051]
* JAG1 (125936815): protein jagged-1 [K06052]
* HES1 (125921073): transcription factor HES-1 [K06054]
* HES5 (125913766): transcription factor HES-5 [K06055]
* HDAC1 (125912823): histone deacetylase 1 isoform X1 [K06067; EC 3.5.1.98]
* 125932228: LOW QUALITY PROTEIN: histone deacetylase 1-like [K06067; EC 3.5.1.98]
* HDAC2 (125938817): histone deacetylase 2 isoform X1 [K06067; EC 3.5.1.98]
* 125925310: patched 1 [K06225]
* SMO (125930137): smoothened [K06226]
* SUFU (125932915): suppressor of fused [K06229]
* GLI3 (125929803): transcriptional activator GLI3 isoform X1 [K06230]
* HHIP (125923130): hedgehog interacting protein [K06231]
* COL4A4 (125911119): collagen alpha-4(IV) chain [K06237]
* COL4A3 (125911120): collagen alpha-3(IV) chain [K06237]
* COL4A6 (125931891): collagen alpha-6(IV) chain [K06237]
* COL4A5 (125931892): collagen alpha-5(IV) chain [K06237]
* COL4A2 (125933953): collagen alpha-2(IV) chain [K06237]
* COL4A1 (125934049): collagen alpha-1(IV) chain [K06237]
* LAMA3 (125914386): laminin, alpha 3/5 [K06240]
* LAMA5 (125936426): laminin, alpha 3/5 [K06240]
* LAMA4 (125937961): laminin, alpha 4 [K06241]
* LAMB2 (125929332): laminin, beta 2 [K06243]
* LAMB3 (125925325): laminin, beta 3 [K06244]
* LAMB4 (125929830): laminin, beta 4 [K06245]
* LAMC2 (125925243): laminin, gamma 2 [K06246]
* LAMC3 (125922657): laminin, gamma 3 [K06247]
* ITGA2B (125926633): integrin alpha-IIb [K06476]
* 125918095: integrin alpha-2 [K06481]
* 125918098: integrin alpha-2 [K06481]
* ITGA3 (125926426): integrin alpha-3 [K06482]
* ITGA6 (125911548): integrin alpha-6 isoform X1 [K06485]
* ITGAV (125911491): integrin alpha-V [K06487]
* RB1 (125933773): retinoblastoma-associated protein isoform X1 [K06618]
* ABL1 (125922598): tyrosine-protein kinase ABL1 [K06619; EC 2.7.10.2]
* E2F3 (125908499): transcription factor E2F3 [K06620]
* CDKN1B (125918841): cyclin-dependent kinase inhibitor 1B [K06624]
* CDKN1A (125938307): cyclin-dependent kinase inhibitor 1A [K06625]
* 125917277: G1/S-specific cyclin-E1 [K06626]
* 125917289: G1/S-specific cyclin-E1 [K06626]
* CCNE2 (125924535): G1/S-specific cyclin-E2 isoform X1 [K06626]
* 125918223: cyclin-A2 [K06627]
* 125918226: cyclin-A2 [K06627]
* CCNA1 (125933710): cyclin-A1 [K06627]
* MDM2 (125919324): E3 ubiquitin-protein ligase Mdm2 isoform X1 [K06643; EC 2.3.2.27]
* FOXO1 (125933732): forkhead box protein O1 [K07201]
* MTOR (125913121): serine/threonine-protein kinase mTOR [K07203; EC 2.7.11.1]
* IKBKB (125923306): inhibitor of nuclear factor kappa-B kinase subunit beta isoform X1 [K07209; EC 2.7.11.10]
* IKBKG (125932096): inhibitor of nuclear factor kappa-B kinase subunit gamma [K07210]
* SLC2A1 (125912696): MFS transporter, SP family, solute carrier family 2 (facilitated glucose transporter), member 1 [K07299]
* ARHGEF12 (125908805): rho guanine nucleotide exchange factor 12 isoform X1 [K07532]
* 125917979: guanine nucleotide-binding protein G(I)/G(S)/G(T) subunit beta-3 [K07825]
* 125917990: guanine nucleotide-binding protein G(I)/G(S)/G(T) subunit beta-3 [K07825]
* GNG2 (125909505): guanine nucleotide-binding protein G(I)/G(S)/G(O) subunit gamma-2 [K07826]
* KRAS (125918906): GTPase KRas isoform X1 [K07827]
* NRAS (125912218): GTPase NRas [K07828]
* RALA (125930748): ras-related protein Ral-A [K07834]
* RALB (125911927): ras-related protein Ral-B [K07835]
* RAC2 (125919577): Ras-related C3 botulinum toxin substrate 2 [K07860]
* RAC3 (125927618): Ras-related C3 botulinum toxin substrate 3 [K07861]
* RASSF5 (125925489): Ras association domain-containing protein 5 [K08015]
* 125925490: Ras association domain-containing protein 5 [K08015]
* ADCY1 (125930396): adenylate cyclase type 1 [K08041; EC 4.6.1.1]
* ADCY2 (125934726): adenylate cyclase type 2 isoform X1 [K08042; EC 4.6.1.1]
* ADCY3 (125937626): adenylate cyclase type 3 isoform X1 [K08043; EC 4.6.1.1]
* ADCY4 (125909634): adenylate cyclase type 4 isoform X1 [K08044; EC 4.6.1.1]
* ADCY5 (125921018): adenylate cyclase type 5 [K08045; EC 4.6.1.1]
* ADCY6 (125919005): adenylate cyclase type 6 isoform X1 [K08046; EC 4.6.1.1]
* ADCY7 (125915408): adenylate cyclase type 7 isoform X1 [K08047; EC 4.6.1.1]
* ADCY8 (125924401): adenylate cyclase type 8 [K08048; EC 4.6.1.1]
* ADCY9 (125926198): adenylate cyclase type 9 [K08049; EC 4.6.1.1]
* HIF1A (125908731): hypoxia-inducible factor 1-alpha [K08268]
* RUNX1 (125921695): runt-related transcription factor 1 isoform X1 [K08367]
* LPAR5 (125918779): lysophosphatidic acid receptor 5 [K08390]
* RXRA (125922972): retinoic acid receptor RXR-alpha [K08524]
* RXRB (125938378): retinoic acid receptor RXR-beta isoform X1 [K08525]
* RXRG (125925934): retinoic acid receptor RXR-gamma isoform X1 [K08526]
* RARA (125926500): retinoic acid receptor alpha isoform X1 [K08527]
* RARB (125921369): retinoic acid receptor beta isoform X1 [K08528]
* PPARG (125930730): peroxisome proliferator-activated receptor gamma isoform X1 [K08530]
* ESR2 (125908725): estrogen receptor beta [K08551]
* AR (125932188): androgen receptor [K08557]
* BIRC5 (125926304): baculoviral IAP repeat-containing protein 5 [K08731]
* RALGDS (125922835): ral guanine nucleotide dissociation stimulator [K08732]
* APPL1 (125929498): DCC-interacting protein 13-alpha isoform X1 [K08733]
* MLH1 (125921445): DNA mismatch repair protein Mlh1 isoform X1 [K08734]
* MSH2 (125936978): DNA mismatch repair protein Msh2 [K08735]
* MSH3 (125935786): DNA mismatch repair protein Msh3 [K08736]
* MSH6 (125936977): DNA mismatch repair protein Msh6 isoform X1 [K08737]
* 125920151: cytochrome c [K08738]
* 125920269: cytochrome c [K08738]
* 125921158: cytochrome c [K08738]
* 125929995: cytochrome c [K08738]
* 125933126: cytochrome c [K08738]
* RALBP1 (125914823): ralA-binding protein 1 [K08773]
* TGFA (125937079): protransforming growth factor alpha [K08774]
* BRCA2 (125933696): LOW QUALITY PROTEIN: breast cancer type 2 susceptibility protein [K08775]
* DAPK1 (125908707): death-associated protein kinase 1 isoform X1 [K08803; EC 2.7.11.1]
* DAPK2 (125908885): death-associated protein kinase 2 isoform X1 [K08803; EC 2.7.11.1]
* DAPK3 (125928854): death-associated protein kinase 3 [K08803; EC 2.7.11.1]
* PIM2 (125931287): serine/threonine-protein kinase pim-2 [K08806; EC 2.7.11.1]
* ARAF (125931647): serine/threonine-protein kinase A-Raf [K08845; EC 2.7.11.1]
* BCR (125914013): breakpoint cluster region protein [K08878; EC 2.7.11.1]
* CEBPA (125915200): CCAAT/enhancer-binding protein alpha [K09055]
* HEYL (125912732): hairy/enhancer-of-split related with YRPW motif-like protein [K09091]
* HEY1 (125924594): hairy/enhancer-of-split related with YRPW motif protein 1 isoform X1 [K09091]
* HEY2 (125938895): hairy/enhancer-of-split related with YRPW motif protein 2 [K09091]
* EPAS1 (125936004): endothelial PAS domain-containing protein 1 [K09095]
* ARNT (125912122): aryl hydrocarbon receptor nuclear translocator isoform X1 [K09097]
* NCOA1 (125937333): nuclear receptor coactivator 1 isoform X1 [K09101; EC 2.3.1.48]
* CCDC6 (125933241): coiled-coil domain-containing protein 6 [K09288]
* NCOA4 (125932795): nuclear receptor coactivator 4 [K09289]
* 125922516: LOW QUALITY PROTEIN: tropomyosin alpha-3 chain-like [K09290]
* TPM3 (125925744): tropomyosin alpha-3 chain isoform X1 [K09290]
* TPR (125925210): nucleoprotein TPR [K09291]
* TFG (125920891): protein TFG [K09292]
* PAX8 (125937427): paired box protein Pax-8 isoform X1 [K09293]
* NKX3-1 (125923350): homeobox protein Nkx-3.1 [K09348]
* E2F2 (125912975): transcription factor E2F2 [K09389]
* SPI1 (125934070): transcription factor PU.1 isoform X1 [K09438]
* MITF (125929563): microphthalmia-associated transcription factor isoform X1 [K09455]
* HSP90B1 (125919493): endoplasmin isoform X1 [K09487]
* EGLN3 (125909584): prolyl hydroxylase EGLN3 [K09592; EC 1.14.11.29]
* EGLN2 (125915787): prolyl hydroxylase EGLN2 isoform X1 [K09592; EC 1.14.11.29]
* EGLN1 (125932618): egl nine homolog 1 isoform X1 [K09592; EC 1.14.11.29]
* 125917496: angiotensinogen-like isoform X1 [K09821]
* 125918486: angiotensinogen-like isoform X1 [K09821]
* TRAF4 (125926832): TNF receptor-associated factor 4 [K09848]
* TRAF5 (125925301): TNF receptor-associated factor 5 isoform X1 [K09849]
* RASSF1 (125929390): Ras association domain-containing protein 1 [K09850]
* CXCL8 (125922826): interleukin-8 [K10030]
* 125922827: interleukin-8-like [K10030]
* CXCL12 (125933365): stromal cell-derived factor 1 isoform X1 [K10031]
* RUNX1T1 (125924554): CBFA2/RNUX1 translocation partner 1 [K10053]
* PML (125910134): protein PML isoform X1 [K10054; EC 2.3.2.-]
* ZBTB16 (125909569): zinc finger and BTB domain-containing protein 16 [K10055]
* JUP (125926543): junction plakoglobin [K10056]
* 125917270: phorbol-12-myristate-13-acetate-induced protein 1 [K10131]
* 125918157: phorbol-12-myristate-13-acetate-induced protein 1 [K10131]
* DDB2 (125933993): DNA damage-binding protein 2 isoform X1 [K10140]
* 125917183: G1/S-specific cyclin-D2 [K10151]
* 125918030: G1/S-specific cyclin-D2 [K10151]
* CCND3 (125938244): G1/S-specific cyclin-D3 [K10152]
* KEAP1 (125930546): kelch-like ECH-associated protein 1 [K10456]
* ZBTB17 (125913062): zinc finger and BTB domain-containing protein 17 [K10500]
* PTCH2 (125913517): patched 2 [K11101]
* TERT (125934745): telomerase reverse transcriptase [K11126; EC 2.7.7.49]
* JAK1 (125913423): tyrosine-protein kinase JAK1 [K11217; EC 2.7.10.2]
* JAK3 (125929213): tyrosine-protein kinase JAK3 isoform X1 [K11218; EC 2.7.10.2]
* STAT1 (125911435): signal transducer and activator of transcription 1-alpha/beta [K11220]
* STAT2 (125920249): signal transducer and activator of transcription 2 [K11221]
* STAT4 (125911432): signal transducer and activator of transcription 4 isoform X1 [K11222]
* 125926570: LOW QUALITY PROTEIN: signal transducer and activator of transcription 5A-like [K11223]
* STAT5B (125926542): signal transducer and activator of transcription 5B isoform X1 [K11224]
* STAT6 (125919230): signal transducer and activator of transcription 6 [K11225]
* NCOA3 (125936064): nuclear receptor coactivator 3 isoform X1 [K11256; EC 2.3.1.48]
* PTGS2 (125925212): prostaglandin G/H synthase 2 [K11987; EC 1.14.99.1]
* SHH (125930503): sonic hedgehog [K11988]
* ARHGEF1 (125915752): rho guanine nucleotide exchange factor 1 isoform X1 [K12330]
* ARHGEF11 (125925654): LOW QUALITY PROTEIN: rho guanine nucleotide exchange factor 11 [K12331]
* RASGRP2 (125931466): RAS guanyl-releasing protein 2 [K12361]
* RASGRP3 (125937543): RAS guanyl-releasing protein 3 [K12362]
* RASGRP4 (125915269): RAS guanyl-releasing protein 4 [K12363]
* NOS2 (125927474): nitric oxide synthase, inducible [K13241; EC 1.14.13.39]
* TGFB1 (125915432): transforming growth factor beta-1 proprotein isoform X1 [K13375]
* TGFB2 (125925521): transforming growth factor beta-2 proprotein isoform X1 [K13376]
* TGFB3 (125908676): transforming growth factor beta-3 proprotein [K13377]
* IGF2 (125911611): insulin-like growth factor II [K13769]
* BAK1 (125938359): Bcl-2 homologous antagonist/killer [K14021]
* EML4 (125937500): echinoderm microtubule-associated protein-like 4 isoform X1 [K15420]
* ARNT2 (125910827): aryl hydrocarbon receptor nuclear translocator 2 [K15589]
* 125917180: baculoviral IAP repeat-containing protein 3-like isoform X1 [K16060]
* 125918027: baculoviral IAP repeat-containing protein 3-like isoform X1 [K16060]
* BIRC2 (125929805): baculoviral IAP repeat-containing protein 2 [K16060]
* BIRC7 (125936284): baculoviral IAP repeat-containing protein 7 [K16061]
* BCL2L11 (125937460): Bcl-2-like protein 11 [K16341]
* EDN1 (125939557): endothelin-1 isoform X1 [K16366]
* GLI1 (125919249): zinc finger protein GLI1 [K16797]
* GLI2 (125911931): zinc finger protein GLI2 [K16798]
* VEGFB (125931731): vascular endothelial growth factor B isoform X1 [K16858]
* PGF (125909344): placenta growth factor isoform X1 [K16859]
* PDGFB (125919624): platelet-derived growth factor subunit B isoform X1 [K17386]
* ROCK2 (125937677): rho-associated protein kinase 2 [K17388; EC 2.7.11.39]
* E2F1 (125936106): transcription factor E2F1 [K17454]
* FGF1 (125934898): fibroblast growth factor 1 isoform X1 [K18496]
* FGF2 (125923095): fibroblast growth factor 2 [K18497]
* KIF7 (125910722): kinesin-like protein KIF7 [K18806]
* PLEKHG5 (125913167): pleckstrin homology domain-containing family G member 5 [K19464]
* PRKCB (125927972): protein kinase C beta type isoform X1 [K19662; EC 2.7.11.13]
* PRKCG (125915497): protein kinase C gamma type isoform X1 [K19663; EC 2.7.11.13]
* NOTCH2 (125913263): Notch 2 [K20994]
* NOTCH3 (125929151): Notch 3 [K20995]
* NOTCH4 (125938190): Notch 4 [K20996]
* BMP2 (125936806): bone morphogenetic protein 2 [K21283]
* JAG2 (125909094): LOW QUALITY PROTEIN: protein jagged-2 [K21635]
* TXNRD2 (125914911): thioredoxin reductase 2, mitochondrial isoform X1 [K22182; EC 1.8.1.9]
* TXNRD1 (125919914): thioredoxin reductase 1, cytoplasmic [K22182; EC 1.8.1.9]
* TXNRD3 (125930390): thioredoxin reductase 3 [K22182; EC 1.8.1.9]
* FGF23 (125918740): fibroblast growth factor 23 [K22428]
* FGF21 (125915130): fibroblast growth factor 21 [K22429]
* FGF19 (125911104): fibroblast growth factor 19 [K22603]
* SMAD3 (125910090): mothers against decapentaplegic homolog 3 [K23605]
* GSTP1 (125930454): glutathione S-transferase P [K23790; EC 2.5.1.18]
